# Streptomycin biosynthesis - Aeromonas salmonicida subsp. salmonicida A449
KEGG pathway asa00521
Organism: Aeromonas salmonicida subsp. salmonicida A449 (Prokaryotes > Bacteria > other Gammaproteobacteria > Aeromonas)
Genes are placed on KEGG's reference pathway by orthology. The organism may not use every step.
Class: Metabolism > Biosynthesis of other secondary metabolites

[dTDP-L-Rha biosynthesis, Glc-1P => dTDP-L-Rha (module M00793, complete in this genome)]
1. D-Glucose 1-phosphate => dTDP-glucose. dTTP + D-Glucose 1-phosphate <=> Diphosphate + dTDP-glucose (R02328, EC 2.7.7.24). Catalysed by glucose-1-phosphate thymidylyltransferase: rfbA (ASA_1424).
2. dTDP-glucose => dTDP-4-oxo-6-deoxy-D-glucose. dTDP-glucose <=> dTDP-4-oxo-6-deoxy-D-glucose + H2O (R06513, EC 4.2.1.46). Catalysed by dTDP-glucose 4,6-dehydratase: rfbB (ASA_1422).
3. dTDP-4-oxo-6-deoxy-D-glucose <=> dTDP-4-dehydro-beta-L-rhamnose (R06514, EC 5.1.3.13). Catalysed by dTDP-4-dehydrorhamnose 3,5-epimerase: rfbC (ASA_1425).
4. dTDP-4-dehydro-beta-L-rhamnose => dTDP-L-rhamnose. dTDP-L-rhamnose + NADP+ <=> dTDP-4-dehydro-beta-L-rhamnose + NADPH + H+ (R02777, EC 1.1.1.133). Catalysed by dTDP-4-dehydrorhamnose reductase: rfbD (ASA_1423).

[Further reactions]
  D-Glucose 1-phosphate <=> D-Glucose 6-phosphate (R08639, EC 5.4.2.2). Catalysed by phosphoglucomutase: pgm (ASA_2817).
  1D-myo-Inositol 3-phosphate => myo-Inositol. 1D-myo-Inositol 3-phosphate + H2O <=> myo-Inositol + Orthophosphate (R01187, EC 3.1.3.25). Catalysed by myo-inositol-1(or 4)-monophosphatase: suhB (ASA_2649).
  D-Glucose => D-Glucose 6-phosphate. ATP + D-Glucose <=> ADP + D-Glucose 6-phosphate (R00299, EC 2.7.1.2). Catalysed by glucokinase: glk (ASA_1323).

[Modules complete in this genome]
  dTDP-L-Rha biosynthesis, Glc-1P => dTDP-L-Rha (M00793)
